# Various types of N-glycan biosynthesis - Ursus arctos (brown bear)
KEGG pathway uah00513
Organism: Ursus arctos (brown bear) (Eukaryotes > Animals > Mammals > Carnivora)
Projected from a reference pathway through KEGG orthologs, so not all of it need apply to this organism.
Class: Metabolism > Glycan biosynthesis and metabolism

[Reactions]
* (Glc)3 (GlcNAc)2 (Man)9 (PP-Dol)1 + Protein asparagine => Dolichyl diphosphate + (Glc)3 (GlcNAc)2 (Man)9 (Asn)1. Protein asparagine + G00008 <=> Dolichyl diphosphate + G00009 (R05976, EC 2.4.99.18). Catalysed by dolichyl-diphosphooligosaccharide---protein glycosyltransferase: STT3A (113259904), STT3B (113253844); dolichyl-diphosphooligosaccharide---protein glycosyltransferase subunit 1 (ribophorin I): RPN1 (113257258); dolichyl-diphosphooligosaccharide---protein glycosyltransferase subunit 2 (ribophorin II): RPN2 (113258575); dolichyl-diphosphooligosaccharide---protein glycosyltransferase subunit DAD1/OST2: DAD1 (113246030); dolichyl-diphosphooligosaccharide---protein glycosyltransferase subunit DDOST/WBP1: DDOST (113268561); dolichyl-diphosphooligosaccharide---protein glycosyltransferase subunit MAGT1/TUSC3: MAGT1 (113242143), TUSC3 (113262169); oligosaccharyltransferase complex subunit OSTC: OSTC (113255549); transmembrane protein 258: TMEM258 (113246986).
* (GlcNAc)2 (Man)9 (Asn)1 => (GlcNAc)2 (Man)8 (Asn)1. H2O + G00011 <=> D-Mannose + G10694 (R06722, EC 3.2.1.209). Catalysed by endoplasmic reticulum Man9GlcNAc2 1,2-alpha-mannosidase: 113248656, MAN1B1 (113248587).
* (GlcNAc)2 (Man)8 (Asn)1 => (GlcNAc)2 (Man)5 (Asn)1. G10694 + 3 H2O <=> G00012 + 3 D-Mannose (R12479, EC 3.2.1.113). Catalysed by mannosyl-oligosaccharide alpha-1,2-mannosidase: MAN1A1 (113259398), MAN1C1 (113268483), MAN1A2 (113244370).
* (GlcNAc)2 (Man)5 (Asn)1 => (GlcNAc)3 (Man)5 (Asn)1. UDP-N-acetyl-D-glucosamine + G00012 <=> UDP + G00013 (R05983, EC 2.4.1.101). Catalysed by alpha-1,3-mannosyl-glycoprotein beta-1,2-N-acetylglucosaminyltransferase: MGAT1 (113261524).
* (GlcNAc)3 (Man)5 (Asn)1 => (GlcNAc)3 (Man)3 (Asn)1. G00013 + 2 H2O <=> G00014 + 2 alpha-D-Mannose (R05984, EC 3.2.1.114). Catalysed by alpha-mannosidase II: MAN2A1 (113255007), MAN2A2 (113263716).
* (GlcNAc)3 (Man)3 (Asn)1 => (GlcNAc)4 (Man)3 (Asn)1. UDP-N-acetyl-D-glucosamine + G00014 <=> UDP + G00015 (R05985, EC 2.4.1.143). Catalysed by alpha-1,6-mannosyl-glycoprotein beta-1,2-N-acetylglucosaminyltransferase: MGAT2 (113266192).
* (GlcNAc)4 (Man)3 (Asn)1 => Core fucose. GDP-L-fucose + G00015 <=> GDP + Core fucose (R05988, EC 2.4.1.68). Catalysed by glycoprotein 6-alpha-L-fucosyltransferase: FUT8 (113246342).
* Core fucose => (Gal)2 (GlcNAc)4 (LFuc)1 (Man)3 (Asn)1. 2 UDP-D-galactose + Core fucose <=> 2 UDP + G00017 (R05989, EC 2.4.1.38). Catalysed by beta-1,4-galactosyltransferase 1: B4GALT1 (113260528); beta-1,4-galactosyltransferase 2: B4GALT2 (113254774); beta-1,4-galactosyltransferase 3: B4GALT3 (113246729), 113247273.
* (GlcNAc)3 (Man)3 (Asn)1 => (GlcNAc)3 (LFuc)1 (Man)3 (Asn)1. GDP-L-fucose + G00014 <=> GDP + G10770 (R09319, EC 2.4.1.68). Catalysed by glycoprotein 6-alpha-L-fucosyltransferase: FUT8.
* (Gal)1 (GlcNAc)3 (LFuc)1 (Man)3 (Asn)1 => (Gal)1 (GlcNAc)2 (LFuc)1 (Man)3 (Asn)1. G13057 + H2O <=> N-Acetyl-D-glucosamine + G13058 (R09323, EC 3.2.1.52). Catalysed by hexosaminidase: HEXD (113244471).
* UDP-N-acetyl-D-glucosamine + N-Acetyl-D-glucosaminyldiphosphodolichol <=> UDP + N,N'-Chitobiosyldiphosphodolichol (R05970, EC 2.4.1.141). Catalysed by beta-1,4-N-acetylglucosaminyltransferase: ALG13 (113241244); beta-1,4-N-acetylglucosaminyltransferase: ALG14 (113254379).
* GDP-D-mannose + N,N'-Chitobiosyldiphosphodolichol <=> GDP + G00003 (R05972, EC 2.4.1.142). Catalysed by beta-1,4-mannosyltransferase: ALG1 (113270823).
* GDP-D-mannose + G00003 <=> GDP + G00004 (R05973, EC 2.4.1.132). Catalysed by alpha-1,3/alpha-1,6-mannosyltransferase: ALG2 (113260403).
* UDP-N-acetyl-D-glucosamine + G00015 <=> UDP + G00020 (R05987, EC 2.4.1.145). Catalysed by alpha-1,3-mannosylglycoprotein beta-1,4-N-acetylglucosaminyltransferase A/B: MGAT4A (113246802), MGAT4B (113261553), MGAT4D (113255696).
* G00005 + GDP-D-mannose <=> G10526 + GDP (R06127, EC 2.4.1.131). Catalysed by alpha-1,2-mannosyltransferase: ALG11 (113251292).
* G10526 + GDP-D-mannose <=> G00006 + GDP (R06128, EC 2.4.1.131). Catalysed by alpha-1,2-mannosyltransferase: ALG11.
* GDP-D-mannose + G00004 <=> GDP + G00005 (R06238, EC 2.4.1.257). Catalysed by alpha-1,3/alpha-1,6-mannosyltransferase: ALG2.
* Dolichyl phosphate D-mannose + G00006 <=> Dolichyl phosphate + G10595 (R06258, EC 2.4.1.258). Catalysed by alpha-1,3-mannosyltransferase: ALG3 (113254352).
* Dolichyl phosphate D-mannose + G10597 <=> Dolichyl phosphate + G00007 (R06261, EC 2.4.1.261). Catalysed by alpha-1,2-mannosyltransferase: ALG9 (113260062).

[Interactions and regulation (reference wiring, genes placed by orthology)]
* MAN1B1/113248656 [MAN1B] is linked to MAN1A1/MAN1C1/MAN1A2 (relation type not given).
* MAN1A1/MAN1C1/MAN1A2 is linked to MGAT1 (relation type not given).
* MGAT1 is linked to MAN2A1/MAN2A2 (relation type not given).
* MAN2A1/MAN2A2 is linked to MGAT2 (relation type not given).

[Other genes on the map]
* HEXA (113240939): beta-hexosaminidase subunit alpha isoform X1 [K12373; EC 3.2.1.52]
* HEXB (113255209): beta-hexosaminidase subunit beta [K12373; EC 3.2.1.52]
* MGAT4C (113256203): alpha-1,3-mannosyl-glycoprotein 4-beta-N-acetylglucosaminyltransferase C [K13748; EC 2.4.1.201, 2.4.1.145]
* ST3GAL3 (113254779): CMP-N-acetylneuraminate-beta-1,4-galactoside alpha-2,3-sialyltransferase isoform X1 [K00781; EC 2.4.3.6]
* B4GALNT3 (113258033): beta-1,4-N-acetylgalactosaminyltransferase 3 [K09656; EC 2.4.1.244]
* B4GALNT4 (113248774): N-acetyl-beta-glucosaminyl-glycoprotein 4-beta-N-acetylgalactosaminyltransferase 1 [K09657; EC 2.4.1.244]
* CHST8 (113244734): carbohydrate sulfotransferase 8 [K09672; EC 2.8.2.-]
* CHST9 (113253309): carbohydrate sulfotransferase 9 isoform X1 [K09673; EC 2.8.2.-]

[Compounds on the reference map, across all species]
(GlcNAc)2 (Man)9 (Asn)1; (GlcNAc)2 (Man)5 (Asn)1; (GlcNAc)3 (Man)5 (Asn)1; (GlcNAc)3 (Man)3 (Asn)1; (GlcNAc)4 (Man)3 (Asn)1; Core fucose; (Gal)2 (GlcNAc)4 (LFuc)1 (Man)3 (Asn)1; (GlcNAc)4 (Man)3 (Xyl)1 (Asn)1; (GlcNAc)2 (Man)9 (Asn)1; (GlcNAc)3 (LFuc)2 (Man)3; (GlcNAc)2 (LFuc)1 (Man)3 (Xyl)1 (Asn)1; (GlcNAc)2 (Man)8 (Asn)1; (Gal)2 (GlcNAc)4 (LFuc)1 (Man)3 (Neu5Ac)2 (Asn)1; (GlcNAc)3 (LFuc)1 (Man)3 (Asn)1; (GlcNAc)2 (Man)10 (Asn)1; (GlcNAc)2 (LFuc)2 (Man)3 (Asn)1; (GalNAc)2 (GlcNAc)4 (LFuc)1 (Man)3 (Asn)1; (GlcNAc)2 (Man)13 (Asn)1; (GalNAc)2 (GlcNAc)4 (LFuc)1 (Man)3 (S)2 (Asn)1; (Gal)2 (GlcNAc)4 (LFuc)3 (Man)3 (Xyl)1 (Asn)1; (GlcNAc)2 (Man)15 (Asn)1; (GlcNAc)2 (Man)15 (Asn)1; (GlcNAc)2 (Man)19 (Asn)1; (GlcNAc)2 (Man)23 (Asn)1; (GlcNAc)2 (Man)24 (P)1 (Asn)1; (GlcNAc)2 (Man)31 (P)1 (Asn)1; (Gal)2 (GlcNAc)4 (LFuc)1 (Man)3 (Xyl)1 (Asn)1; (GlcNAc)4 (LFuc)1 (Man)3 (Xyl)1 (Asn)1; (Gal)1 (GlcNAc)3 (LFuc)1 (Man)3 (Asn)1; (Gal)1 (GlcNAc)2 (LFuc)1 (Man)3 (Asn)1; (Gal)1 (GlcNAc)2 (LFuc)2 (Man)3 (Asn)1

[Modules complete in this genome]
* N-glycosylation by oligosaccharyltransferase (M00072)

[Related pathways]
* N-Glycan biosynthesis
